# Chordc1
Organism: Rattus norvegicus (translated from human by orthology)
Identifier: D4A4T9
Protein name: Cysteine and histidine-rich domain-containing protein 1

Regulation collected from pathway and interaction resources:
- A6HJ62 induces transcription of Chordc1 [TFactS; PMID 16293640]
- Stat5b induces transcription of Chordc1 [TFactS; PMID 16293640]
- Binding partners, no direction known: A0A8I5ZS45 [HPRD, Lit-BM-17; PMID 16083881, 23414517, 25036637]; Hsp90aa1 [HINT, IntAct, Lit-BM-17; PMID 19875381, 23414517, 25036637, 26496610]; Hsp90ab1 [HINT, HPRD, HuRI, IntAct, Lit-BM-17; PMID 26496610, 15642353, 23414517, 32296183, 25036637]